Organism: Cutibacterium porci. Proteins placed by automatic annotation (unreviewed entries).

Member: coproporphyrinogen III oxidase (coproporphyrin-forming) (EC 1.3.3.15). Genes: hemG (FYJ43_09905, A0A7K0J8Q3)
  coproporphyrinogen III + 3 O2 = coproporphyrin III + 3 H2O2 [RHEA:43436]
Member: coproporphyrin ferrochelatase (EC 4.99.1.9); hydrogen peroxide-dependent heme synthase (EC 1.3.98.5). Genes: hemH (FYJ43_02815, A0A7K0J4Y3)
  Fe-coproporphyrin III + 2 H(+) = coproporphyrin III + Fe(2+) [RHEA:49572]
  Fe-coproporphyrin III + 2 H2O2 + 2 H(+) = heme b + 2 CO2 + 4 H2O [RHEA:56516]

Pathway: protoheme biosynthesis (porphyrin-containing compound metabolism) in Cutibacterium porci.
